MapMan bin: Photosynthesis > photophosphorylation > chlororespiration
Species: Schrenkiella parvula
Database: MapMan bin assignment (PLAZA 5.0)
Identifier: 1.1.8
Parent bin: Photosynthesis > photophosphorylation
Child terms with annotated genes: Photosynthesis > photophosphorylation > chlororespiration > NADH dehydrogenase-like (NDH) complex (34); Photosynthesis > photophosphorylation > chlororespiration > non-heme diiron quinol oxidase (PTOX) (1)

Photosynthesis > photophosphorylation > chlororespiration > NADH dehydrogenase-like (NDH) complex (34):
Sp6g30860, Sp6g25550, Sp1g14290, Sp6g19920, Sp6g23310, Sp7g35570, Sp2g07380, Sp6g14350, Sp1g37830, Sp1g22430, Sp5g25940, Sp4g29830, Sp4g21770, Sp7g36180, Sp1g16740, Sp5g30020, Sp7g21850, Sp1g41100, Sp3g11680, SpUn0060_0040, Sp1g12490, Sp4g17360, Sp3g23040, Sp5g21340, Sp3g00620,
Sp2g13030, Sp3g14620, Sp6g08190, Sp1g41050, Sp7g02770, Sp7g19570, Sp4g10820, Sp2g08560, Sp6g18300

Photosynthesis > photophosphorylation > chlororespiration > non-heme diiron quinol oxidase (PTOX) (1):
Sp7g20380
